One subsystem of EMBL GEMs Thiothrix nivea DSM 5205, a genome-scale metabolic model of Thiothrix nivea DSM 5205: 31 reactions and 32 genes.
The model file names no subsystems; reactions are grouped by the subsystem or pathway that their identifiers have in BiGG, VMH, KEGG or MetaCyc, so a group may be only a fragment of its pathway.

reaction | equation | compartment | EC | gene rule | PMID
Calcium / sodium antiporter (1:1) | Calcium [cytosol] + Sodium [periplasm] <=> Sodium [cytosol] + Calcium [periplasm] | several | - | WP_002707770.1 or WP_002710221.1 | -
Chloride transport out via proton antiport (2:1) (periplasm) | H+ [cytosol] + 2 Chloride [periplasm] => 2 Chloride [cytosol] + H+ [periplasm] | several | - | WP_002708868.1 | -
Copper (Cu+2) ABC transporter (periplasm) | ATP [cytosol] + Cu2+ [cytosol] + H2O [cytosol] => ADP [cytosol] + H+ [cytosol] + Phosphate [cytosol] + Cu2+ [periplasm] | several | 3.6.3.4 | WP_002710685.1 | -
Iron (III) transport via ABC system (periplasm to cytoplasm) | ATP [cytosol] + H2O [cytosol] + Fe3+ [periplasm] => ADP [cytosol] + Fe3+ [cytosol] + H+ [cytosol] + Phosphate [cytosol] | several | 3.6.3.30 | (WP_002707536.1 and WP_002707589.1 and WP_002710187.1) or (WP_002707588.1 and WP_002707589.1 and WP_002710187.1) | -
Fe-enterobactin transport via ABC system (periplasm) | ATP [cytosol] + H2O [cytosol] + Fe-enterobactin [periplasm] => ADP [cytosol] + Fe-enterobactin [cytosol] + H+ [cytosol] + Phosphate [cytosol] | several | 3.6.3.34 | - | -
Fe-enterobactin reduction (Fe(III)-unloading) | 2 Fe-enterobactin + Reduced FMN => 2 Enterochelin + 2 Fe2+ + FMN + 2 H+ | cytosol | - | - | -
Iron (Fe+2) transport out via proton antiport (periplasm) | Fe2+ [cytosol] + H+ [periplasm] => H+ [cytosol] + Fe2+ [periplasm] | several | - | WP_002707538.1 | -
Iron (II) transport via ABC system (periplasm) | ATP [cytosol] + H2O [cytosol] + Fe2+ [periplasm] => ADP [cytosol] + Fe2+ [cytosol] + H+ [cytosol] + Phosphate [cytosol] | several | - | WP_002707525.1 or WP_002708737.1 | -
Enterochelin transport (secretion periplasm) | Enterochelin [periplasm] + H+ [periplasm] => H+ [cytosol] + Enterochelin [extracellular space] | several | - | WP_002708602.1 | -
Magnesium (+2) transport in via diffusion | Magnesium [periplasm] => Magnesium [cytosol] | several | - | WP_002710763.1 | -
Magnesium (Mg+2) ABC transporter (ubtake, periplasm) | ATP [cytosol] + H2O [cytosol] + Magnesium [periplasm] => ADP [cytosol] + H+ [cytosol] + Magnesium [cytosol] + Phosphate [cytosol] | several | 3.6.3.2 | WP_002706948.1 or WP_002707780.1 | -
Molybdate transport via ABC system (periplasm) | ATP [cytosol] + H2O [cytosol] + Molybdate [periplasm] => ADP [cytosol] + H+ [cytosol] + Molybdate [cytosol] + Phosphate [cytosol] | several | 3.6.3.29 | - | -
Sodium transport out via proton antiport (cytoplasm to periplasm) | Sodium [cytosol] + H+ [periplasm] => H+ [cytosol] + Sodium [periplasm] | several | - | WP_002706950.1 or WP_002708995.1 or WP_002710668.1 | -
Ammonia reversible transport (periplasm) | Ammonium [periplasm] <=> Ammonium [cytosol] | several | - | WP_002709101.1 (can also be spontaneous) | -
Phosphate transport via ABC system (uptake, periplasm) | ATP [cytosol] + H2O [cytosol] + Phosphate [periplasm] => ADP [cytosol] + H+ [cytosol] + 2 Phosphate [cytosol] | several | 3.6.3.27 | WP_002707636.1 and WP_002707637.1 and WP_002707638.1 and WP_002707639.1 | -
Salmochelin S4 Fe III transport via ABC system periplasm | ATP [cytosol] + H2O [cytosol] + Salmochelin-S4-Fe-III [periplasm] => ADP [cytosol] + H+ [cytosol] + Phosphate [cytosol] + Salmochelin-S4-Fe-III [cytosol] | several | - | - | -
Salmochelin S4 Fe III reduction Fe III unloading | Reduced FMN + 2 Salmochelin-S4-Fe-III => 2 Fe2+ + FMN + 2 H+ + 2 Salmochelin-S4 | cytosol | - | - | -
Salmochelin S4 transport secretion periplasm | H+ [periplasm] + Salmochelin-S4 [periplasm] => H+ [cytosol] + Salmochelin-S4 [extracellular space] | several | - | - | -
Sulfate transport in via proton symport (periplasm to cytoplasm) | H+ [periplasm] + Sulfate [periplasm] => H+ [cytosol] + Sulfate [cytosol] | several | - | - | -
Cadmium (Cd+2) transport out via proton antiport (periplasm) | Cadmium [cytosol] + H+ [periplasm] => H+ [cytosol] + Cadmium [periplasm] | several | - | WP_002707538.1 | -
Cadmium (+2) transport in via permease (no H+) | Cadmium [periplasm] => Cadmium [cytosol] | several | - | - | -
Cobalt (Co+2) transport out via proton antiport (periplasm) | Co2+ [cytosol] + H+ [periplasm] => H+ [cytosol] + Co2+ [periplasm] | several | - | WP_002707538.1 | -
Cobalt transport in via permease (no H+) | Co2+ [periplasm] => Co2+ [cytosol] | several | - | WP_002710763.1 | -
Potassium transport in via proton symport (periplasm) | H+ [periplasm] + Potassium [periplasm] => H+ [cytosol] + Potassium [cytosol] | several | - | WP_002708966.1 or (WP_002708964.1 and WP_002708966.1) | -
Potassium transport out via proton antiport (periplasm) | Potassium [cytosol] + H+ [periplasm] => H+ [cytosol] + Potassium [periplasm] | several | - | WP_002706955.1 | -
Manganese (Mn+2) transport out via proton antiport (periplasm) | Mn2+ [cytosol] + H+ [periplasm] => H+ [cytosol] + Mn2+ [periplasm] | several | - | WP_002707538.1 | -
Manganese Mn2 transport via ABC system periplasm | ATP [cytosol] + H2O [cytosol] + Mn2+ [periplasm] => ADP [cytosol] + H+ [cytosol] + Mn2+ [cytosol] + Phosphate [cytosol] | several | 3.6.3.35 | WP_002707543.1 and WP_002707561.1 and WP_002708645.1 | -
Nickle (Ni+2) transport out via proton antiport (periplasm) | Nickel [cytosol] + H+ [periplasm] => H+ [cytosol] + Nickel [periplasm] | several | - | WP_002707538.1 | -
Nickel (+2) transport in via permease (no H+) | Nickel [periplasm] => Nickel [cytosol] | several | - | WP_002710763.1 | -
Zinc (Zn+2) transport out via proton antiport (periplasm) | Zinc [cytosol] + H+ [periplasm] => H+ [cytosol] + Zinc [periplasm] | several | - | WP_002707538.1 | -
Zinc (Zn+2) transport via ABC system (periplasm) | ATP [cytosol] + H2O [cytosol] + Zinc [periplasm] => ADP [cytosol] + H+ [cytosol] + Phosphate [cytosol] + Zinc [cytosol] | several | 3.6.3.5 | (WP_002707543.1 and WP_002707561.1 and WP_002708645.1) or (WP_002709684.1 and WP_002709685.1 and WP_040839509.1) | -

Genes: WP_002707770.1, WP_002710221.1, WP_002707538.1, WP_002708868.1, WP_002710763.1, WP_002710685.1, WP_002707525.1, WP_002708737.1, WP_002707536.1, WP_002707589.1, WP_002710187.1, WP_002707588.1, WP_002708602.1, WP_002708966.1, WP_002708964.1, WP_002706955.1, WP_002706948.1, WP_002707780.1, WP_002707543.1, WP_002707561.1, WP_002708645.1, WP_002706950.1, WP_002708995.1, WP_002710668.1, WP_002709101.1, WP_002707636.1, WP_002707637.1, WP_002707638.1, WP_002707639.1, WP_002709684.1, WP_002709685.1, WP_040839509.1

Subsystem: Inorganic Ion Transport and Metabolism